A KEGG organism pathway
Organism: Vibrio syngnathi (Prokaryotes > Bacteria > other Gammaproteobacteria > Vibrio)
Genes are placed on KEGG's reference pathway by orthology. The organism may not use every step.

Reaction sequence 1
1) Acetyl-CoA <=> Acetyl phosphate. Acetyl-CoA + Orthophosphate <=> CoA + Acetyl phosphate (R00230, EC 2.3.1.8). Catalysed by phosphate acetyltransferase: pta (K08M4_09950).
2) Acetyl phosphate <=> Acetate. ATP + Acetate <=> ADP + Acetyl phosphate (R00315, EC 2.7.2.1). Catalysed by acetate kinase: ackA_1 (K08M4_09960), ackA_2 (K08M4_40370).

Reaction sequence 2 (genes listed for only part of it)
1) Acetyl-CoA => Pyruvate. Reaction R01196 or R10866. No gene is listed for this step.
2) Pyruvate => Phosphoenolpyruvate. ATP + Pyruvate + H2O <=> AMP + Phosphoenolpyruvate + Orthophosphate (R00199, EC 2.7.9.2). Catalysed by pyruvate, water dikinase: ppsA_1 (K08M4_15800), ppsA_2 (K08M4_41120).
3) Phosphoenolpyruvate => Oxaloacetate. Orthophosphate + Oxaloacetate <=> H2O + Phosphoenolpyruvate + CO2 (R00345, EC 4.1.1.31). Catalysed by phosphoenolpyruvate carboxylase: ppc (K08M4_02320).
4) Oxaloacetate => (S)-Malate. (S)-Malate + NAD+ <=> Oxaloacetate + NADH + H+ (R00342, EC 1.1.1.37). Catalysed by malate dehydrogenase: mdh (K08M4_26070).
5) (S)-Malate <=> Fumarate. (S)-Malate <=> Fumarate + H2O (R01082, EC 4.2.1.2). Catalysed by fumarate hydratase, class I: fumB (K08M4_16950); fumarate hydratase, class II: fumC (K08M4_01870).
6) Fumarate <=> Succinate. Quinone + Succinate <=> Hydroquinone + Fumarate (R02164, EC 1.3.5.1). Catalysed by succinate dehydrogenase flavoprotein subunit: sdhA (K08M4_21260); succinate dehydrogenase iron-sulfur subunit: sdhB (K08M4_21250); succinate dehydrogenase cytochrome b subunit: sdhC (K08M4_21280); succinate dehydrogenase membrane anchor subunit: sdhD (K08M4_21270); succinate dehydrogenase flavoprotein subunit: frdA (K08M4_27310); succinate dehydrogenase iron-sulfur subunit: frdB (K08M4_27320); succinate dehydrogenase subunit C: frdC (K08M4_27330); succinate dehydrogenase subunit D: frdD (K08M4_27340).
7) Succinate => Succinyl-CoA. ATP + Succinate + CoA <=> ADP + Orthophosphate + Succinyl-CoA (R00405, EC 6.2.1.5). Catalysed by succinyl-CoA synthetase alpha subunit: sucD (K08M4_21210); succinyl-CoA synthetase beta subunit: sucC (K08M4_21220).
8) Succinyl-CoA => 2-Oxoglutarate. Reaction R01197. No gene is listed for this step.
9) 2-Oxoglutarate => Isocitrate. Isocitrate + NADP+ <=> 2-Oxoglutarate + CO2 + NADPH + H+ (R00267, EC 1.1.1.42). Catalysed by isocitrate dehydrogenase: icd2 (K08M4_10700).
10) Isocitrate => cis-Aconitate. Isocitrate <=> cis-Aconitate + H2O (R01900, EC 4.2.1.3). Catalysed by aconitate hydratase 2 / 2-methylisocitrate dehydratase: acnB (K08M4_05780).
11) cis-Aconitate => Citrate. Citrate <=> cis-Aconitate + H2O (R01325, EC 4.2.1.3). Catalysed by aconitate hydratase 2 / 2-methylisocitrate dehydratase: acnB.
12) Citrate => (3S)-Citryl-CoA. Reaction R01322. No gene is listed for this step.
13) (3S)-Citryl-CoA => Oxaloacetate + Acetyl-CoA. Reaction R00354. No gene is listed for this step.

Further reactions
* Acetyl-CoA => Malonyl-CoA. ATP + Acetyl-CoA + HCO3- <=> ADP + Orthophosphate + Malonyl-CoA (R00742, EC 6.4.1.2). Catalysed by acetyl-CoA carboxylase, biotin carboxylase subunit: accC (K08M4_01790); acetyl-CoA carboxylase carboxyl transferase subunit alpha: accA (K08M4_22370); acetyl-CoA carboxylase carboxyl transferase subunit beta: accD (K08M4_09090); acetyl-CoA carboxylase biotin carboxyl carrier protein: accB (K08M4_01800).
* Formate + Tetrahydrofolate => 10-Formyltetrahydrofolate. Tetrahydrofolate + Formate + ATP <=> ADP + Orthophosphate + 10-Formyltetrahydrofolate (R00943, EC 6.3.4.3). Catalysed by formate--tetrahydrofolate ligase: fhs (K08M4_37810).
* 10-Formyltetrahydrofolate => 5,10-Methenyltetrahydrofolate. 5,10-Methenyltetrahydrofolate + H2O <=> 10-Formyltetrahydrofolate + H+ (R01655, EC 3.5.4.9). Catalysed by methylenetetrahydrofolate dehydrogenase (NADP+) / methenyltetrahydrofolate cyclohydrolase: folD (K08M4_08920).
* 5,10-Methenyltetrahydrofolate => 5,10-Methylenetetrahydrofolate. 5,10-Methylenetetrahydrofolate + NADP+ <=> 5,10-Methenyltetrahydrofolate + NADPH (R01220, EC 1.5.1.5). Catalysed by methylenetetrahydrofolate dehydrogenase (NADP+) / methenyltetrahydrofolate cyclohydrolase: folD.
* 5,10-Methylenetetrahydrofolate => 5-Methyltetrahydrofolate. 5-Methyltetrahydrofolate + NAD+ <=> 5,10-Methylenetetrahydrofolate + NADH + H+ (R07168, EC 1.5.1.54). Catalysed by methylenetetrahydrofolate reductase (NADH): metF (K08M4_02300).
* Acetate => Acetyl-CoA. ATP + Acetate + CoA <=> AMP + Diphosphate + Acetyl-CoA (R00235, EC 6.2.1.1). Catalysed by acetyl-CoA synthetase: acs_1 (K08M4_01820).

The pathway described above: Carbon fixation pathways in prokaryotes - Vibrio syngnathi
KEGG pathway vsy00720
Class: Metabolism > Energy metabolism

Modules complete in this genome
* Phosphate acetyltransferase-acetate kinase pathway, acetyl-CoA => acetate (M00579)
